NAD(+) biosynthesis in Saccharomycodes ludwigii

Class: Cofactor biosynthesis. Proteins placed by automatic annotation (unreviewed entries).

Sub-pathway: deamido-NAD(+) from nicotinate D-ribonucleotide
Step 1 of 1: nicotinate-nucleotide adenylyltransferase (EC 2.7.7.18); nicotinamide-nucleotide adenylyltransferase (EC 2.7.7.1). Genes: SCODWIG_01048 (A0A376B3N9)
  nicotinate beta-D-ribonucleotide + ATP + H(+) = deamido-NAD(+) + diphosphate [RHEA:22860]
  beta-nicotinamide D-ribonucleotide + ATP + H(+) = diphosphate + NAD(+) [RHEA:21360]

Sub-pathway: NAD(+) from deamido-NAD(+) (L-Gln route)
Step 1 of 1: NAD(+) synthase (glutamine-hydrolyzing) (EC 6.3.5.1). Genes: SCODWIG_02207 (A0A376B6X1)
  deamido-NAD(+) + L-glutamine + ATP + H2O = L-glutamate + AMP + diphosphate + NAD(+) + H(+) [RHEA:24384]
